L-threonine degradation via oxydo-reductase pathway in Jiangella ureilytica

Class: Amino-acid degradation. Proteins placed by automatic annotation (unreviewed entries).

Sub-pathway: glycine from L-threonine
Step 1 of 2: L-threonine 3-dehydrogenase (EC 1.1.1.103). Genes: tdh (E1212_06725, A0A4R4RSU6)
  L-threonine + NAD(+) = (2S)-2-amino-3-oxobutanoate + NADH + H(+) [RHEA:13161]
Step 2 of 2: glycine C-acetyltransferase (EC 2.3.1.29). Genes: kbl (E1212_06720, A0A4R4RSV2)
  glycine + acetyl-CoA = (2S)-2-amino-3-oxobutanoate + CoA [RHEA:20736]
